(R)-mevalonate biosynthesis in Oryza punctata

Class: Metabolic intermediate biosynthesis. Proteins placed by automatic annotation (unreviewed entries).

Sub-pathway: (R)-mevalonate from acetyl-CoA
Step 2 of 3: hydroxymethylglutaryl-CoA synthase (EC 2.3.3.10). Genes: OPUNC03G01370 (A0A0E0K7Z9), OPUNC08G20530 (A0A0E0LXL1), OPUNC09G15220 (A0A0E0M3J3)
  acetoacetyl-CoA + acetyl-CoA + H2O = (3S)-3-hydroxy-3-methylglutaryl-CoA + CoA + H(+) [RHEA:10188]
Step 3 of 3: hydroxymethylglutaryl-CoA reductase (NADPH) (EC 1.1.1.34). Genes: OPUNC02G27590 (A0A0E0K4C4), OPUNC08G18400 (A0A0E0LWT8), OPUNC09G13370 (A0A0E0M2V0)
  (R)-mevalonate + 2 NADP(+) + CoA = (3S)-3-hydroxy-3-methylglutaryl-CoA + 2 NADPH + 2 H(+) [RHEA:15989]
